MapMan bin: Solute transport > channels > MIP family > X-intrinsic protein (XIP)
Species: Chenopodium quinoa
Database: MapMan bin assignment (PLAZA 5.0)
Identifier: 24.3.1.5
Parent bin: Solute transport > channels > MIP family

Genes assigned to this bin (2):
- AUR62010112
- AUR62013107
